Regulon: BGIOSGA029546 targets
Species: Oryza sativa Indica Group
Database: PlantRegMap
Method: promoter scan with the factor's binding motif, no further support

Genes with the motif in their promoter (471):
BGIOSGA000121 BGIOSGA000162 BGIOSGA000184 BGIOSGA000275 BGIOSGA000293 BGIOSGA000302 BGIOSGA000374 BGIOSGA000535 BGIOSGA000844 BGIOSGA000943 BGIOSGA001055 BGIOSGA001194 BGIOSGA001195 BGIOSGA001378 BGIOSGA001475 BGIOSGA001518 BGIOSGA001536 BGIOSGA001538 BGIOSGA001559 BGIOSGA001561 BGIOSGA001657 BGIOSGA001716 BGIOSGA001739 BGIOSGA001770 BGIOSGA001793
BGIOSGA001796 BGIOSGA001846 BGIOSGA002189 BGIOSGA002242 BGIOSGA002259 BGIOSGA002402 BGIOSGA002404 BGIOSGA002405 BGIOSGA002584 BGIOSGA002592 BGIOSGA002733 BGIOSGA002781 BGIOSGA002840 BGIOSGA002874 BGIOSGA002938 BGIOSGA002972 BGIOSGA002975 BGIOSGA003084 BGIOSGA003305 BGIOSGA003374 BGIOSGA003417 BGIOSGA003436 BGIOSGA003632 BGIOSGA003792 BGIOSGA003969
BGIOSGA003985 BGIOSGA004010 BGIOSGA004011 BGIOSGA004029 BGIOSGA004581 BGIOSGA004693 BGIOSGA004807 BGIOSGA005014 BGIOSGA005029 BGIOSGA005042 BGIOSGA005131 BGIOSGA005245 BGIOSGA005534 BGIOSGA005601 BGIOSGA005654 BGIOSGA005669 BGIOSGA005757 BGIOSGA005886 BGIOSGA005965 BGIOSGA006176 BGIOSGA006200 BGIOSGA006221 BGIOSGA006248 BGIOSGA006336 BGIOSGA006348
BGIOSGA006413 BGIOSGA006746 BGIOSGA006781 BGIOSGA006903 BGIOSGA006906 BGIOSGA006952 BGIOSGA007172 BGIOSGA007180 BGIOSGA007237 BGIOSGA007301 BGIOSGA007408 BGIOSGA007445 BGIOSGA007477 BGIOSGA007585 BGIOSGA007655 BGIOSGA007669 BGIOSGA007671 BGIOSGA007690 BGIOSGA007949 BGIOSGA007953 BGIOSGA008182 BGIOSGA008331 BGIOSGA008506 BGIOSGA008806 BGIOSGA008821
BGIOSGA009231 BGIOSGA009265 BGIOSGA009294 BGIOSGA009349 BGIOSGA009455 BGIOSGA009458 BGIOSGA009483 BGIOSGA009515 BGIOSGA009658 BGIOSGA009715 BGIOSGA009754 BGIOSGA009762 BGIOSGA009784 BGIOSGA009986 BGIOSGA010016 BGIOSGA010083 BGIOSGA010093 BGIOSGA010120 BGIOSGA010148 BGIOSGA010237 BGIOSGA010305 BGIOSGA010312 BGIOSGA010669 BGIOSGA010746 BGIOSGA010772
BGIOSGA011208 BGIOSGA011452 BGIOSGA011475 BGIOSGA011536 BGIOSGA011548 BGIOSGA011567 BGIOSGA011763 BGIOSGA011781 BGIOSGA011881 BGIOSGA011885 BGIOSGA012068 BGIOSGA012111 BGIOSGA012160 BGIOSGA012233 BGIOSGA012338 BGIOSGA012485 BGIOSGA012517 BGIOSGA012526 BGIOSGA012607 BGIOSGA012615 BGIOSGA012653 BGIOSGA012738 BGIOSGA012787 BGIOSGA012870 BGIOSGA012915
BGIOSGA013009 BGIOSGA013230 BGIOSGA013245 BGIOSGA013533 BGIOSGA013544 BGIOSGA013663 BGIOSGA013750 BGIOSGA013802 BGIOSGA013881 BGIOSGA014280 BGIOSGA014538 BGIOSGA014797 BGIOSGA014872 BGIOSGA014883 BGIOSGA014900 BGIOSGA015335 BGIOSGA015476 BGIOSGA015541 BGIOSGA015903 BGIOSGA015933 BGIOSGA015975 BGIOSGA015989 BGIOSGA016002 BGIOSGA016003 BGIOSGA016033
BGIOSGA016046 BGIOSGA016053 BGIOSGA016054 BGIOSGA016255 BGIOSGA016277 BGIOSGA016379 BGIOSGA016533 BGIOSGA016565 BGIOSGA016566 BGIOSGA016568 BGIOSGA016671 BGIOSGA016677 BGIOSGA017101 BGIOSGA017109 BGIOSGA017128 BGIOSGA017318 BGIOSGA017497 BGIOSGA017570 BGIOSGA017575 BGIOSGA017743 BGIOSGA017761 BGIOSGA017856 BGIOSGA018257 BGIOSGA018293 BGIOSGA018311
BGIOSGA018335 BGIOSGA018494 BGIOSGA018533 BGIOSGA018653 BGIOSGA018680 BGIOSGA018942 BGIOSGA019026 BGIOSGA019078 BGIOSGA019083 BGIOSGA019203 BGIOSGA019312 BGIOSGA019327 BGIOSGA019400 BGIOSGA019468 BGIOSGA019514 BGIOSGA019550 BGIOSGA019621 BGIOSGA019629 BGIOSGA019630 BGIOSGA019645 BGIOSGA019647 BGIOSGA019658 BGIOSGA019692 BGIOSGA019733 BGIOSGA019980
BGIOSGA020084 BGIOSGA020158 BGIOSGA020202 BGIOSGA020257 BGIOSGA020360 BGIOSGA020372 BGIOSGA020425 BGIOSGA020787 BGIOSGA020833 BGIOSGA021068 BGIOSGA021108 BGIOSGA021167 BGIOSGA021172 BGIOSGA021284 BGIOSGA021305 BGIOSGA021397 BGIOSGA021461 BGIOSGA021514 BGIOSGA021529 BGIOSGA021805 BGIOSGA021861 BGIOSGA021876 BGIOSGA022053 BGIOSGA022066 BGIOSGA022069
BGIOSGA022199 BGIOSGA022224 BGIOSGA022236 BGIOSGA022273 BGIOSGA022343 BGIOSGA022346 BGIOSGA022365 BGIOSGA022374 BGIOSGA022394 BGIOSGA022400 BGIOSGA022401 BGIOSGA022442 BGIOSGA022495 BGIOSGA022549 BGIOSGA022583 BGIOSGA022810 BGIOSGA022822 BGIOSGA022911 BGIOSGA022934 BGIOSGA022938 BGIOSGA023112 BGIOSGA023223 BGIOSGA023269 BGIOSGA023497 BGIOSGA023519
BGIOSGA023673 BGIOSGA023704 BGIOSGA023721 BGIOSGA023742 BGIOSGA023812 BGIOSGA023868 BGIOSGA023890 BGIOSGA023979 BGIOSGA024069 BGIOSGA024145 BGIOSGA024227 BGIOSGA024231 BGIOSGA024287 BGIOSGA024366 BGIOSGA024375 BGIOSGA024473 BGIOSGA024524 BGIOSGA024543 BGIOSGA024575 BGIOSGA024582 BGIOSGA024631 BGIOSGA024659 BGIOSGA024661 BGIOSGA024701 BGIOSGA024816
BGIOSGA024899 BGIOSGA024952 BGIOSGA024960 BGIOSGA025051 BGIOSGA025195 BGIOSGA025304 BGIOSGA025386 BGIOSGA025439 BGIOSGA025440 BGIOSGA025495 BGIOSGA025499 BGIOSGA025500 BGIOSGA025623 BGIOSGA025665 BGIOSGA025690 BGIOSGA025722 BGIOSGA025792 BGIOSGA025938 BGIOSGA025966 BGIOSGA026183 BGIOSGA026333 BGIOSGA026417 BGIOSGA026495 BGIOSGA026531 BGIOSGA026559
BGIOSGA026571 BGIOSGA026622 BGIOSGA026658 BGIOSGA027083 BGIOSGA027118 BGIOSGA027289 BGIOSGA027297 BGIOSGA027395 BGIOSGA027436 BGIOSGA027487 BGIOSGA027763 BGIOSGA027854 BGIOSGA027857 BGIOSGA027940 BGIOSGA027946 BGIOSGA028111 BGIOSGA028246 BGIOSGA028447 BGIOSGA028543 BGIOSGA028706 BGIOSGA028838 BGIOSGA028890 BGIOSGA029043 BGIOSGA029123 BGIOSGA029185
BGIOSGA029325 BGIOSGA029326 BGIOSGA029361 BGIOSGA029458 BGIOSGA029600 BGIOSGA029669 BGIOSGA029794 BGIOSGA029891 BGIOSGA029906 BGIOSGA029930 BGIOSGA029970 BGIOSGA030152 BGIOSGA030362 BGIOSGA030375 BGIOSGA030460 BGIOSGA030641 BGIOSGA030710 BGIOSGA030806 BGIOSGA030829 BGIOSGA031117 BGIOSGA031160 BGIOSGA031331 BGIOSGA031548 BGIOSGA031606 BGIOSGA031678
BGIOSGA031932 BGIOSGA032138 BGIOSGA032174 BGIOSGA032187 BGIOSGA032278 BGIOSGA032424 BGIOSGA032499 BGIOSGA032615 BGIOSGA032778 BGIOSGA032890 BGIOSGA032892 BGIOSGA032899 BGIOSGA032972 BGIOSGA033101 BGIOSGA033174 BGIOSGA033271 BGIOSGA033275 BGIOSGA033284 BGIOSGA033287 BGIOSGA033322 BGIOSGA033485 BGIOSGA033645 BGIOSGA033706 BGIOSGA033721 BGIOSGA033730
BGIOSGA033770 BGIOSGA033882 BGIOSGA034015 BGIOSGA034049 BGIOSGA034058 BGIOSGA034294 BGIOSGA034372 BGIOSGA034376 BGIOSGA034441 BGIOSGA034519 BGIOSGA034523 BGIOSGA034630 BGIOSGA034716 BGIOSGA034833 BGIOSGA034996 BGIOSGA035004 BGIOSGA035036 BGIOSGA035124 BGIOSGA035323 BGIOSGA035339 BGIOSGA035471 BGIOSGA035514 BGIOSGA035523 BGIOSGA035541 BGIOSGA035554
BGIOSGA035589 BGIOSGA035676 BGIOSGA035801 BGIOSGA035822 BGIOSGA036111 BGIOSGA036208 BGIOSGA036324 BGIOSGA036730 BGIOSGA036991 BGIOSGA036993 BGIOSGA037020 BGIOSGA037076 BGIOSGA037336 BGIOSGA037455 BGIOSGA037507 BGIOSGA037513 BGIOSGA037674 BGIOSGA037713 BGIOSGA037961 BGIOSGA037970 BGIOSGA038319 BGIOSGA038420 BGIOSGA038792 BGIOSGA038813 BGIOSGA038834
BGIOSGA038906 BGIOSGA039026 BGIOSGA039184 BGIOSGA039270 BGIOSGA039302 BGIOSGA039355 BGIOSGA039675 BGIOSGA039698 BGIOSGA039720 BGIOSGA039793 BGIOSGA039853 BGIOSGA039924 BGIOSGA039934 BGIOSGA040141 BGIOSGA040142 BGIOSGA040227 BGIOSGA040288 BGIOSGA040296 BGIOSGA040399 BGIOSGA040559 BGIOSGA040575
